Organism: Homo sapiens

Components:
1. SYNCRIP (Heterogeneous nuclear ribonucleoprotein Q, UniProt O60506)
2. DUSP11 (RNA/RNP complex-1-interacting phosphatase, UniProt O75319)
3. HNRNPL (Heterogeneous nuclear ribonucleoprotein L, UniProt P14866)
4. MATR3 (Matrin-3, UniProt P43243)
5. SUGP2 (SURP and G-patch domain-containing protein 2, UniProt Q8IX01)
6. APOBEC3B (DNA dC->dU-editing enzyme APOBEC-3B, UniProt Q9UH17)

hu.MAP: huMAP3_05721.1
Evidence: machine learning method evidence used in automatic assertion (ECO:0008004)

Complex: Predicted complex APOBEC3B-DUSP11-HNRNPL-MATR3 and others
Complex Portal accession: CPX-19697